Organism: Mycobacterium leprae TN. Proteins placed by automatic annotation (unreviewed entries).

Sub-pathway: NH(3) and pyruvate from L-alanine
Step 1 of 1: alanine dehydrogenase (EC 1.4.1.1). Genes: ald (ML1532, Q9CBV6)
  L-alanine + NAD(+) + H2O = pyruvate + NH4(+) + NADH + H(+) [RHEA:18405]

Pathway: L-alanine degradation via dehydrogenase pathway (amino-acid degradation) in Mycobacterium leprae TN.
